L-histidine degradation into L-glutamate in Paraburkholderia acidiphila

Class: Amino-acid degradation. Proteins placed by automatic annotation (unreviewed entries).

Sub-pathway: N-formimidoyl-L-glutamate from L-histidine
Step 1 of 3: histidine ammonia-lyase (EC 4.3.1.3). Genes: hutH (FAZ97_08685, A0A7Z2G4B9), hutH (FAZ97_25975, A0A7Z2GAX5)
  L-histidine = trans-urocanate + NH4(+) [RHEA:21232]
Step 2 of 3: urocanate hydratase (EC 4.2.1.49). Genes: hutU (FAZ97_17820, A0A7Z2G7T9), hutU (FAZ97_25980, A0A7Z2GBU7)
  4-imidazolone-5-propanoate = trans-urocanate + H2O [RHEA:13101]
Step 3 of 3: imidazolonepropionase (EC 3.5.2.7). Genes: hutI (FAZ97_17830, A0A7Z2G7U3)
  4-imidazolone-5-propanoate + H2O = N-formimidoyl-L-glutamate [RHEA:23660]
